Tetrahydrofolate interconversion in Pseudoxanthomonas suwonensis

Class: One-carbon metabolism. Proteins placed by automatic annotation (unreviewed entries).

Member: glycine hydroxymethyltransferase (EC 2.1.2.1). Genes: glyA (WQ53_11405, A0A0E3UNK5)
  (6R)-5,10-methylene-5,6,7,8-tetrahydrofolate + glycine + H2O = (6S)-5,6,7,8-tetrahydrofolate + L-serine [RHEA:15481]
Member: methylenetetrahydrofolate reductase (NADH) (EC 1.5.1.54); methylenetetrahydrofolate reductase [NAD(P)H] (EC 1.5.1.20). Genes: WQ53_04680 (A0A0E3Z2F6)
  (6S)-5-methyl-5,6,7,8-tetrahydrofolate + NAD(+) = (6R)-5,10-methylene-5,6,7,8-tetrahydrofolate + NADH + H(+) [RHEA:19821]
Member: methylenetetrahydrofolate dehydrogenase (NADP(+)) (EC 1.5.1.5); methenyltetrahydrofolate cyclohydrolase (EC 3.5.4.9). Genes: folD (WQ53_00225, A0A0E3Z143)
  (6R)-5,10-methylene-5,6,7,8-tetrahydrofolate + NADP(+) = (6R)-5,10-methenyltetrahydrofolate + NADPH [RHEA:22812]
  (6R)-5,10-methenyltetrahydrofolate + H2O = (6R)-10-formyltetrahydrofolate + H(+) [RHEA:23700]
